Fatty acid beta-oxidation in Arenimonas terrae

Class: Lipid metabolism. Proteins placed by automatic annotation (unreviewed entries).

Member: long-chain-acyl-CoA dehydrogenase (EC 1.3.8.8); medium-chain acyl-CoA dehydrogenase (EC 1.3.8.7). Genes: E1B00_10190 (A0A5C4RRW8)
  a long-chain 2,3-saturated fatty acyl-CoA + oxidized [electron-transfer flavoprotein] + H(+) = a long-chain (2E)-enoyl-CoA + reduced [electron-transfer flavoprotein] [RHEA:17721]
  a medium-chain 2,3-saturated fatty acyl-CoA + oxidized [electron-transfer flavoprotein] + H(+) = a medium-chain (2E)-enoyl-CoA + reduced [electron-transfer flavoprotein] [RHEA:14477]
Member: 3-hydroxyacyl-CoA dehydrogenase (EC 1.1.1.35). Genes: E1B00_02260 (A0A5C4RUU3), E1B00_04000 (A0A5C4RVL3)
  a (3S)-3-hydroxyacyl-CoA + NAD(+) = a 3-oxoacyl-CoA + NADH + H(+) [RHEA:22432]
